Agmatine biosynthesis in Deinococcus marmoris

Class: Amine and polyamine biosynthesis. Proteins placed by automatic annotation (unreviewed entries).

Sub-pathway: agmatine from L-arginine
Step 1 of 1: arginine decarboxylase (EC 4.1.1.19). Genes: speA (BOO71_0006760, A0A1U7NZ01)
  L-arginine + H(+) = agmatine + CO2 [RHEA:17641]
